Organism: Methylomonas methanica MC09. Proteins placed by automatic annotation (unreviewed entries).

Sub-pathway: S-adenosyl-L-methionine from L-methionine
Step 1 of 1: methionine adenosyltransferase (EC 2.5.1.6). Genes: metK (Metme_0758, G0A5S2)
  L-methionine + ATP + H2O = S-adenosyl-L-methionine + phosphate + diphosphate [RHEA:21080]

Pathway: S-adenosyl-L-methionine biosynthesis (amino-acid biosynthesis) in Methylomonas methanica MC09.
